Organism: Thellungiella parvula
Source: PlantRegMap
Method: promoter motif matches that lie in conserved elements or pass the FunTFBS conservation filter

Targets with a functional binding site (FunTFBS) (17):
Tp4g27470 Tp4g18490 Tp6g40370 Tp6g05660 Tp7g09210 Tp6g33370 Tp6g21300 Tp2g26500 Tp4g23650 Tp2g07390 Tp5g29030 Tp4g23660 Tp6g17230 Tp5g09410 Tp1g34450 Tp4g26540 Tp1g18740

Targets with a motif in a conserved element (80):
Tp1g01210, Tp1g03820, Tp1g03840, Tp1g05230, Tp1g05830, Tp1g13110, Tp1g17650, Tp1g17780, Tp1g22960, Tp1g26190, Tp2g00890, Tp2g02390, Tp2g04400, Tp2g04750, Tp2g07700, Tp2g20430, Tp2g25340, Tp2g27840, Tp2g29950, Tp3g00720, Tp3g05150, Tp3g07250, Tp3g09740, Tp3g10730, Tp3g10740,
Tp3g20050, Tp3g21710, Tp3g26870, Tp3g33320, Tp3g33550, Tp4g00210, Tp4g00660, Tp4g12020, Tp4g14700, Tp4g16440, Tp4g17330, Tp4g24470, Tp4g28400, Tp4g30070, Tp4g30080, Tp5g02700, Tp5g06820, Tp5g09000, Tp5g09710, Tp5g14130, Tp5g15650, Tp5g18870, Tp5g26690, Tp5g26790, Tp5g27770,
Tp5g28270, Tp5g31000, Tp5g31650, Tp5g34680, Tp6g01580, Tp6g15620, Tp6g18860, Tp6g21650, Tp6g22680, Tp6g23150, Tp6g26130, Tp6g39700, Tp6g40150, Tp7g00820, Tp7g02380, Tp7g05510, Tp7g14690, Tp7g16790, Tp7g16800, Tp7g20200, Tp7g24030, Tp7g24860, Tp7g27630, Tp7g27640, Tp7g27740,
Tp7g30870, Tp7g31980, Tp7g32000, Tp7g33280, Tp7g33900

Regulon: Tp4g01590 targets
